1852364.3 (emmamglass/ProbioticsAndWomensHealth): Galactose metabolism
Organism: Enterococcus timonensis
18 reactions and 24 genes.
The model file names no subsystems; reactions are grouped by the subsystem or pathway that their identifiers have in BiGG, VMH, KEGG or MetaCyc, so a group may be only a fragment of its pathway.
Gene identifiers with a prefix, such as ega:AL523_00795, appear to be sequence matches in KEGG and can belong to other species.

reaction | equation | compartment | EC | gene rule | PMID
Lactose galactohydrolase | beta-Lactose + H2O <-> beta D-Galactose + ALPHA-D-GLUCOSE | cytosol | 3.2.1.108 | ega:AL523_00795 or tth:TT_P0220 or jeh:EJN90_05360 or alus:STSP2_02529 or pyg:AWM70_08790 or rah:Rahaq_0135 or lrs:PX52LOC_03356 or pdh:B9T62_05725 | -
Sucrose Alpha-Glucohydrolase | Sucrose + H2O <-> D-Fructose + ALPHA-D-GLUCOSE | cytosol | 3.2.1.10, 3.2.1.20, 3.2.1.26 | egv:EGCR1_04345 or erd:G7062_04790 or eth:CK496_06545 or fbt:D770_25355 or cbe:Cbei_0735 | -
Melibiose Galactohydrolase | Melibiose + H2O <-> alpha-D-Galactose + ALPHA-D-GLUCOSE | cytosol | 3.2.1.22 | cpy:Cphy_1936 or jeh:EJN90_02040 | -
R06070 | Melitose + H2O <-> Sucrose + alpha-D-Galactose | cytosol | 3.2.1.-, 3.2.1.22 | cpy:Cphy_1936 or jeh:EJN90_02040 | -
R03634 | Stachyose + H2O <-> Melitose + alpha-D-Galactose | cytosol | 3.2.1.22 | cpy:Cphy_1936 or jeh:EJN90_02040 | -
4-epimerase | UDP-glucose <-> UDP-galactose | cytosol | 5.1.3.2 | chy:CHY_1057 or efc:EFAU004_01744 or efm:M7W_1031 | -
UDPglucose:alpha-D-galactose-1-phosphate uridylyltransferase | UDP-glucose + D-Galactose 1-phosphate <-> UDP-galactose + Glucose-1-phosphate | cytosol | 2.7.7.12 | eft:M395_05460 | -
Manninotriose Galactohydrolase | Manninotriose + H2O <-> Galactose + Melibiose | cytosol | 3.2.1.22 | cpy:Cphy_1936 or jeh:EJN90_02040 | -
Galactosylglycerol Galactohydrolase | Galactosylglycerol + H2O <-> Glycerol + Galactose | cytosol | 3.2.1.22 | cpy:Cphy_1936 or jeh:EJN90_02040 | -
Melibiitol Galactohydrolase | Melibiitol + H2O <-> Sorbitol + Galactose | cytosol | 3.2.1.22 | cpy:Cphy_1936 or jeh:EJN90_02040 | -
Epimelibiose Galactohydrolase | Epimelibiose + H2O <-> D-Mannose + Galactose | cytosol | 3.2.1.22 | cpy:Cphy_1936 or jeh:EJN90_02040 | -
3-O-Alpha-D-Galactosyl-1D-Myo-Inositol Galactohydrolase | Galactinol + H2O <-> Galactose + L-Inositol | cytosol | 3.2.1.22 | cpy:Cphy_1936 or jeh:EJN90_02040 | -
ATP:D-galactose 1-phosphotransferase | ATP + Galactose <-> D-Galactose 1-phosphate + ADP + H+ | cytosol | 2.7.1.6 | esg:EsVE80_10510 | -
Protein-N(pai)-phosphohistidine:sugar N(pai)-phosphotransferase | beta-Lactose + Protein N-pros-phosphohistidine <-> Lactose-6-phosphate + Protein histidine | cytosol | 2.7.1.69 | spn:SP_1186 or lfm:LF20184_07460 or ssch:LH95_06740 | -
CTP:D-Tagatose 6-phosphate 1-phosphotransferase | D-Tagatose 6-phosphate + CTP <-> D-Tagatose 1,6-biphosphate + H+ + CDP | cytosol | 2.7.1.11 | efa:EF1045 | -
ITP:D-Tagatose 6-phosphate 1-phosphotransferase | ITP + D-Tagatose 6-phosphate <-> H+ + IDP + D-Tagatose 1,6-biphosphate | cytosol | 2.7.1.11 | efa:EF1045 | -
UTP:D-Tagatose 6-phosphate 1-phosphotransferase | UTP + D-Tagatose 6-phosphate <-> UDP + H+ + D-Tagatose 1,6-biphosphate | cytosol | 2.7.1.11 | efa:EF1045 | -
ATP:D-tagatose-6-phosphate 1-phosphotransferase | ATP + D-Tagatose 6-phosphate <-> ADP + H+ + D-Tagatose 1,6-biphosphate | cytosol | 2.7.1.11, 2.7.1.144, 2.7.1.56 | efa:EF1045 | -